Fatty acid biosynthesis - Sphingomonas paucimobilis
KEGG pathway spau00061
Organism: Sphingomonas paucimobilis (Prokaryotes > Bacteria > Alphaproteobacteria > Sphingomonas)
Genes are placed on KEGG's reference pathway by orthology. The organism may not use every step.
Class: Metabolism > Lipid metabolism

Fatty acid biosynthesis, elongation (module M00083, complete in this genome):
Step 1: Acetyl-[acyl-carrier protein] + Malonyl-[acyl-carrier protein] => Acetoacetyl-[acp]. Acetyl-[acyl-carrier protein] + Malonyl-[acyl-carrier protein] <=> Acetoacetyl-[acp] + CO2 + Acyl-carrier protein (R04355, EC 2.3.1.179). Catalysed by 3-oxoacyl-[acyl-carrier-protein] synthase II: fabF (DRN02_001830).
Step 2: Acetoacetyl-[acp] <=> (3R)-3-Hydroxybutanoyl-[acyl-carrier protein]. (3R)-3-Hydroxybutanoyl-[acyl-carrier protein] + NADP+ <=> Acetoacetyl-[acp] + NADPH + H+ (R04533, EC 1.1.1.100). Catalysed by 3-oxoacyl-[acyl-carrier protein] reductase: fabG (DRN02_001820), DRN02_002605, DRN02_016110.
Step 3: (3R)-3-Hydroxybutanoyl-[acyl-carrier protein] <=> But-2-enoyl-[acyl-carrier protein]. (3R)-3-Hydroxybutanoyl-[acyl-carrier protein] <=> But-2-enoyl-[acyl-carrier protein] + H2O (R04428, EC 4.2.1.59). Catalysed by 3-hydroxyacyl-[acyl-carrier-protein] dehydratase: fabZ (DRN02_004830).
Step 4: But-2-enoyl-[acyl-carrier protein] <=> Butyryl-[acp]. Butyryl-[acp] + NAD+ <=> But-2-enoyl-[acyl-carrier protein] + NADH + H+ (R04429, EC 1.3.1.9). Catalysed by enoyl-[acyl-carrier protein] reductase I: fabI (DRN02_009355); enoyl-[acyl-carrier protein] reductase II: DRN02_013935. Alternatively: Butyryl-[acp] + NADP+ <=> But-2-enoyl-[acyl-carrier protein] + NADPH + H+ (R04430, EC 1.3.1.10). Catalysed by enoyl-[acyl-carrier protein] reductase I: fabI.
Step 5: Butyryl-[acp] + Malonyl-[acyl-carrier protein] => 3-Oxohexanoyl-[acp]. Butyryl-[acp] + Malonyl-[acyl-carrier protein] <=> 3-Oxohexanoyl-[acp] + CO2 + Acyl-carrier protein (R04952, EC 2.3.1.179). Catalysed by 3-oxoacyl-[acyl-carrier-protein] synthase II: fabF.
Step 6: 3-Oxohexanoyl-[acp] <=> (3R)-3-Hydroxyhexanoyl-[acyl-carrier protein]. (3R)-3-Hydroxyhexanoyl-[acyl-carrier protein] + NADP+ <=> 3-Oxohexanoyl-[acp] + NADPH + H+ (R04953, EC 1.1.1.100). Catalysed by 3-oxoacyl-[acyl-carrier protein] reductase: fabG, DRN02_002605, DRN02_016110.
Step 7: (3R)-3-Hydroxyhexanoyl-[acyl-carrier protein] <=> trans-Hex-2-enoyl-[acp]. (3R)-3-Hydroxyhexanoyl-[acyl-carrier protein] <=> trans-Hex-2-enoyl-[acp] + H2O (R04954, EC 4.2.1.59). Catalysed by 3-hydroxyacyl-[acyl-carrier-protein] dehydratase: fabZ.
Step 8: trans-Hex-2-enoyl-[acp] <=> Hexanoyl-[acp]. Hexanoyl-[acp] + NAD+ <=> trans-Hex-2-enoyl-[acp] + NADH + H+ (R04955, EC 1.3.1.9). Catalysed by enoyl-[acyl-carrier protein] reductase I: fabI; enoyl-[acyl-carrier protein] reductase II: DRN02_013935. Alternatively: Hexanoyl-[acp] + NADP+ <=> trans-Hex-2-enoyl-[acp] + NADPH + H+ (R04956, EC 1.3.1.10). Catalysed by enoyl-[acyl-carrier protein] reductase I: fabI.
Step 9: Hexanoyl-[acp] + Malonyl-[acyl-carrier protein] => 3-Oxooctanoyl-[acp]. Hexanoyl-[acp] + Malonyl-[acyl-carrier protein] <=> 3-Oxooctanoyl-[acp] + CO2 + Acyl-carrier protein (R04957, EC 2.3.1.179). Catalysed by 3-oxoacyl-[acyl-carrier-protein] synthase II: fabF.
Step 10: 3-Oxooctanoyl-[acp] <=> (3R)-3-Hydroxyoctanoyl-[acyl-carrier protein]. (3R)-3-Hydroxyoctanoyl-[acyl-carrier protein] + NADP+ <=> 3-Oxooctanoyl-[acp] + NADPH + H+ (R04536, EC 1.1.1.100). Catalysed by 3-oxoacyl-[acyl-carrier protein] reductase: fabG, DRN02_002605, DRN02_016110.
Step 11: (3R)-3-Hydroxyoctanoyl-[acyl-carrier protein] <=> trans-Oct-2-enoyl-[acp]. (3R)-3-Hydroxyoctanoyl-[acyl-carrier protein] <=> trans-Oct-2-enoyl-[acp] + H2O (R04537, EC 4.2.1.59). Catalysed by 3-hydroxyacyl-[acyl-carrier-protein] dehydratase: fabZ.
Step 12: trans-Oct-2-enoyl-[acp] <=> Octanoyl-[acp]. Octanoyl-[acp] + NAD+ <=> trans-Oct-2-enoyl-[acp] + NADH + H+ (R04958, EC 1.3.1.9). Catalysed by enoyl-[acyl-carrier protein] reductase I: fabI; enoyl-[acyl-carrier protein] reductase II: DRN02_013935. Alternatively: Octanoyl-[acp] + NADP+ <=> trans-Oct-2-enoyl-[acp] + NADPH + H+ (R04959, EC 1.3.1.10). Catalysed by enoyl-[acyl-carrier protein] reductase I: fabI.
Step 13: Octanoyl-[acp] + Malonyl-[acyl-carrier protein] => 3-Oxodecanoyl-[acp]. Octanoyl-[acp] + Malonyl-[acyl-carrier protein] <=> 3-Oxodecanoyl-[acp] + CO2 + Acyl-carrier protein (R04960, EC 2.3.1.179). Catalysed by 3-oxoacyl-[acyl-carrier-protein] synthase II: fabF.
Step 14: 3-Oxodecanoyl-[acp] <=> (3R)-3-Hydroxydecanoyl-[acyl-carrier protein]. (3R)-3-Hydroxydecanoyl-[acyl-carrier protein] + NADP+ <=> 3-Oxodecanoyl-[acp] + NADPH (R04534, EC 1.1.1.100). Catalysed by 3-oxoacyl-[acyl-carrier protein] reductase: fabG, DRN02_002605, DRN02_016110.
Step 15: (3R)-3-Hydroxydecanoyl-[acyl-carrier protein] <=> trans-Dec-2-enoyl-[acp]. (3R)-3-Hydroxydecanoyl-[acyl-carrier protein] <=> trans-Dec-2-enoyl-[acp] + H2O (R04535, EC 4.2.1.59). Catalysed by 3-hydroxyacyl-[acyl-carrier-protein] dehydratase: fabZ.
Step 16: trans-Dec-2-enoyl-[acp] <=> Decanoyl-[acp]. Decanoyl-[acp] + NAD+ <=> trans-Dec-2-enoyl-[acp] + NADH + H+ (R04961, EC 1.3.1.9). Catalysed by enoyl-[acyl-carrier protein] reductase I: fabI; enoyl-[acyl-carrier protein] reductase II: DRN02_013935. Alternatively: Decanoyl-[acp] + NADP+ <=> trans-Dec-2-enoyl-[acp] + NADPH + H+ (R04962, EC 1.3.1.10). Catalysed by enoyl-[acyl-carrier protein] reductase I: fabI.
Step 17: Decanoyl-[acp] + Malonyl-[acyl-carrier protein] => 3-Oxododecanoyl-[acp]. Decanoyl-[acp] + Malonyl-[acyl-carrier protein] <=> 3-Oxododecanoyl-[acp] + CO2 + Acyl-carrier protein (R04963, EC 2.3.1.179). Catalysed by 3-oxoacyl-[acyl-carrier-protein] synthase II: fabF.
Step 18: 3-Oxododecanoyl-[acp] <=> (3R)-3-Hydroxydodecanoyl-[acyl-carrier protein]. (3R)-3-Hydroxydodecanoyl-[acyl-carrier protein] + NADP+ <=> 3-Oxododecanoyl-[acp] + NADPH + H+ (R04964, EC 1.1.1.100). Catalysed by 3-oxoacyl-[acyl-carrier protein] reductase: fabG, DRN02_002605, DRN02_016110.
Step 19: (3R)-3-Hydroxydodecanoyl-[acyl-carrier protein] <=> trans-Dodec-2-enoyl-[acp]. (3R)-3-Hydroxydodecanoyl-[acyl-carrier protein] <=> trans-Dodec-2-enoyl-[acp] + H2O (R04965, EC 4.2.1.59). Catalysed by 3-hydroxyacyl-[acyl-carrier-protein] dehydratase: fabZ.
Step 20: trans-Dodec-2-enoyl-[acp] <=> Dodecanoyl-[acyl-carrier protein]. Dodecanoyl-[acyl-carrier protein] + NAD+ <=> trans-Dodec-2-enoyl-[acp] + NADH + H+ (R04724, EC 1.3.1.9). Catalysed by enoyl-[acyl-carrier protein] reductase I: fabI; enoyl-[acyl-carrier protein] reductase II: DRN02_013935. Alternatively: Dodecanoyl-[acyl-carrier protein] + NADP+ <=> trans-Dodec-2-enoyl-[acp] + NADPH + H+ (R04725, EC 1.3.1.10). Catalysed by enoyl-[acyl-carrier protein] reductase I: fabI.
Step 21: Dodecanoyl-[acyl-carrier protein] + Malonyl-[acyl-carrier protein] => 3-Oxotetradecanoyl-[acp]. Dodecanoyl-[acyl-carrier protein] + Malonyl-[acyl-carrier protein] <=> 3-Oxotetradecanoyl-[acp] + CO2 + Acyl-carrier protein (R04726, EC 2.3.1.179). Catalysed by 3-oxoacyl-[acyl-carrier-protein] synthase II: fabF.
Step 22: 3-Oxotetradecanoyl-[acp] <=> (3R)-3-Hydroxytetradecanoyl-[acyl-carrier protein]. (3R)-3-Hydroxytetradecanoyl-[acyl-carrier protein] + NADP+ <=> 3-Oxotetradecanoyl-[acp] + NADPH + H+ (R04566, EC 1.1.1.100). Catalysed by 3-oxoacyl-[acyl-carrier protein] reductase: fabG, DRN02_002605, DRN02_016110.
Step 23: (3R)-3-Hydroxytetradecanoyl-[acyl-carrier protein] <=> trans-Tetradec-2-enoyl-[acp]. (3R)-3-Hydroxytetradecanoyl-[acyl-carrier protein] <=> trans-Tetradec-2-enoyl-[acp] + H2O (R04568, EC 4.2.1.59). Catalysed by 3-hydroxyacyl-[acyl-carrier-protein] dehydratase: fabZ.
Step 24: trans-Tetradec-2-enoyl-[acp] <=> Tetradecanoyl-[acp]. Tetradecanoyl-[acp] + NAD+ <=> trans-Tetradec-2-enoyl-[acp] + NADH + H+ (R04966, EC 1.3.1.9). Catalysed by enoyl-[acyl-carrier protein] reductase I: fabI; enoyl-[acyl-carrier protein] reductase II: DRN02_013935. Alternatively: Tetradecanoyl-[acp] + NADP+ <=> trans-Tetradec-2-enoyl-[acp] + NADPH + H+ (R04967, EC 1.3.1.10). Catalysed by enoyl-[acyl-carrier protein] reductase I: fabI.
Step 25: Tetradecanoyl-[acp] + Malonyl-[acyl-carrier protein] => 3-Oxohexadecanoyl-[acp]. Tetradecanoyl-[acp] + Malonyl-[acyl-carrier protein] <=> 3-Oxohexadecanoyl-[acp] + CO2 + Acyl-carrier protein (R04968, EC 2.3.1.179). Catalysed by 3-oxoacyl-[acyl-carrier-protein] synthase II: fabF.
Step 26: 3-Oxohexadecanoyl-[acp] <=> (3R)-3-Hydroxypalmitoyl-[acyl-carrier protein]. (3R)-3-Hydroxypalmitoyl-[acyl-carrier protein] + NADP+ <=> 3-Oxohexadecanoyl-[acp] + NADPH + H+ (R04543, EC 1.1.1.100). Catalysed by 3-oxoacyl-[acyl-carrier protein] reductase: fabG, DRN02_002605, DRN02_016110.
Step 27: (3R)-3-Hydroxypalmitoyl-[acyl-carrier protein] <=> trans-Hexadec-2-enoyl-[acp]. (3R)-3-Hydroxypalmitoyl-[acyl-carrier protein] <=> trans-Hexadec-2-enoyl-[acp] + H2O (R04544, EC 4.2.1.59). Catalysed by 3-hydroxyacyl-[acyl-carrier-protein] dehydratase: fabZ.
Step 28: trans-Hexadec-2-enoyl-[acp] <=> Hexadecanoyl-[acp]. Hexadecanoyl-[acp] + NAD+ <=> trans-Hexadec-2-enoyl-[acp] + NADH + H+ (R04969, EC 1.3.1.9). Catalysed by enoyl-[acyl-carrier protein] reductase I: fabI; enoyl-[acyl-carrier protein] reductase II: DRN02_013935. Alternatively: Hexadecanoyl-[acp] + NADP+ <=> trans-Hexadec-2-enoyl-[acp] + NADPH + H+ (R04970, EC 1.3.1.10). Catalysed by enoyl-[acyl-carrier protein] reductase I: fabI.

Fatty acid biosynthesis, initiation (module M00082, complete in this genome):
Step 1: Acetyl-CoA <=> Malonyl-CoA. ATP + Acetyl-CoA + HCO3- <=> ADP + Orthophosphate + Malonyl-CoA (R00742, EC 6.4.1.2). Catalysed by acetyl-CoA carboxylase, biotin carboxylase subunit: accC (DRN02_001125); acetyl-CoA carboxylase carboxyl transferase subunit alpha: DRN02_002340; acetyl-CoA carboxylase carboxyl transferase subunit beta: DRN02_003260; acetyl-CoA carboxylase biotin carboxyl carrier protein: DRN02_001130.
Step 2: Malonyl-CoA => Malonyl-[acyl-carrier protein]. Malonyl-CoA + Acyl-carrier protein <=> CoA + Malonyl-[acyl-carrier protein] (R01626, EC 2.3.1.39). Catalysed by [acyl-carrier-protein] S-malonyltransferase: fabD (DRN02_001815).
Step 3: From the substrate of step 1: Acetyl-CoA => Acetyl-[acyl-carrier protein]. Reaction R01624. No gene is listed for this step.
Step 4: Acetyl-[acyl-carrier protein] + Malonyl-[acyl-carrier protein] => Acetoacetyl-[acp]. Reaction R04355 (fabF), as in step 1 of module M00083.
* Alternative to steps 3-4: Acetyl-CoA + Malonyl-[acyl-carrier protein] => Acetoacetyl-[acp]. Acetyl-CoA + Malonyl-[acyl-carrier protein] <=> Acetoacetyl-[acp] + CoA + CO2 (R10707, EC 2.3.1.180). Catalysed by 3-oxoacyl-[acyl-carrier-protein] synthase III: DRN02_013715.

Further reactions:
* Hexadecanoic acid => Palmitoyl-CoA. ATP + Hexadecanoic acid + CoA <=> AMP + Palmitoyl-CoA + Diphosphate (R01280, EC 6.2.1.3). Catalysed by long-chain-fatty-acid---CoA ligase: DRN02_006240, DRN02_010200.
* Acyl-[acyl-carrier protein] + Malonyl-[acyl-carrier protein] => 3-Oxoacyl-[acyl-carrier protein]. Acyl-[acyl-carrier protein] + Malonyl-[acyl-carrier protein] <=> 3-Oxoacyl-[acyl-carrier protein] + CO2 + Acyl-carrier protein (R02768, EC 2.3.1.179). Catalysed by 3-oxoacyl-[acyl-carrier-protein] synthase II: fabF.
* 3-Oxoacyl-[acyl-carrier protein] <=> (3R)-3-Hydroxyacyl-[acyl-carrier protein]. (3R)-3-Hydroxyacyl-[acyl-carrier protein] + NADP+ <=> 3-Oxoacyl-[acyl-carrier protein] + NADPH + H+ (R02767, EC 1.1.1.100). Catalysed by 3-oxoacyl-[acyl-carrier protein] reductase: fabG, DRN02_002605, DRN02_016110.
* (3R)-3-Hydroxyacyl-[acyl-carrier protein] <=> trans-2,3-Dehydroacyl-[acyl-carrier protein]. (3R)-3-Hydroxyacyl-[acyl-carrier protein] <=> trans-2,3-Dehydroacyl-[acyl-carrier protein] + H2O (R10208, EC 4.2.1.59). Catalysed by 3-hydroxyacyl-[acyl-carrier-protein] dehydratase: fabZ.
* trans-2,3-Dehydroacyl-[acyl-carrier protein] <=> Acyl-[acyl-carrier protein]. Acyl-[acyl-carrier protein] + NAD+ <=> trans-2,3-Dehydroacyl-[acyl-carrier protein] + NADH + H+ (R01403, EC 1.3.1.9). Catalysed by enoyl-[acyl-carrier protein] reductase I: fabI; enoyl-[acyl-carrier protein] reductase II: DRN02_013935.
* trans-2,3-Dehydroacyl-[acyl-carrier protein] <=> Acyl-[acyl-carrier protein]. Acyl-[acyl-carrier protein] + NADP+ <=> trans-2,3-Dehydroacyl-[acyl-carrier protein] + NADPH + H+ (R01404, EC 1.3.1.10). Catalysed by enoyl-[acyl-carrier protein] reductase I: fabI.
* Hexadecanoyl-[acp] + Malonyl-[acyl-carrier protein] => 3-Oxostearoyl-[acp]. Hexadecanoyl-[acp] + Malonyl-[acyl-carrier protein] <=> 3-Oxostearoyl-[acp] + Acyl-carrier protein + CO2 (R07762, EC 2.3.1.179). Catalysed by 3-oxoacyl-[acyl-carrier-protein] synthase II: fabF.
* 3-Oxostearoyl-[acp] <=> (3R)-3-Hydroxyoctadecanoyl-[acyl-carrier protein]. 3-Oxostearoyl-[acp] + NADPH + H+ <=> (3R)-3-Hydroxyoctadecanoyl-[acyl-carrier protein] + NADP+ (R07763, EC 1.1.1.100). Catalysed by 3-oxoacyl-[acyl-carrier protein] reductase: fabG, DRN02_002605, DRN02_016110.
* (3R)-3-Hydroxyoctadecanoyl-[acyl-carrier protein] <=> (2E)-Octadecenoyl-[acp]. (3R)-3-Hydroxyoctadecanoyl-[acyl-carrier protein] <=> (2E)-Octadecenoyl-[acp] + H2O (R07764, EC 2.3.1.-, 4.2.1.-). Catalysed by 3-hydroxyacyl-[acyl-carrier-protein] dehydratase: fabZ.
* (2E)-Octadecenoyl-[acp] <=> Octadecanoyl-[acyl-carrier protein]. (2E)-Octadecenoyl-[acp] + NADH + H+ <=> Octadecanoyl-[acyl-carrier protein] + NAD+ (R07765, EC 1.3.1.9). Catalysed by enoyl-[acyl-carrier protein] reductase I: fabI; enoyl-[acyl-carrier protein] reductase II: DRN02_013935.
* Long-chain fatty acid => Long-chain acyl-CoA. ATP + Long-chain fatty acid + CoA <=> AMP + Diphosphate + Long-chain acyl-CoA (R00390, EC 6.2.1.3). Catalysed by long-chain-fatty-acid---CoA ligase: DRN02_006240, DRN02_010200.

Other genes on the map:
* DRN02_001825: acyl carrier protein [K02078]
* DRN02_007880: acyl carrier protein [K02078]

Modules complete in this genome:
* beta-Oxidation, acyl-CoA synthesis (M00086)
* Fatty acid biosynthesis, initiation (M00082)
* Fatty acid biosynthesis, elongation (M00083)
